Phosphatidylethanolamine biosynthesis in Trema andersonii

Class: Phospholipid metabolism. Proteins placed by automatic annotation (unreviewed entries).

Sub-pathway: phosphatidylethanolamine from CDP-diacylglycerol
Step 1 of 2: CDP-diacylglycerol--serine O-phosphatidyltransferase (EC 2.7.8.8). Genes: PanWU01x14_056260 (A0A2P5DKD0)
  a CDP-1,2-diacyl-sn-glycerol + L-serine = a 1,2-diacyl-sn-glycero-3-phospho-L-serine + CMP + H(+) [RHEA:16913]
Step 2 of 2: phosphatidylserine decarboxylase (EC 4.1.1.65). Genes: PanWU01x14_276500 (A0A2P5B353)
  a 1,2-diacyl-sn-glycero-3-phospho-L-serine + H(+) = a 1,2-diacyl-sn-glycero-3-phosphoethanolamine + CO2 [RHEA:20828]

Sub-pathway: phosphatidylethanolamine from ethanolamine
Step 2 of 3: ethanolamine-phosphate cytidylyltransferase (EC 2.7.7.14). Genes: PanWU01x14_353810 (A0A2P5A9X8), PanWU01x14_292020 (A0A2P5AX51)
  phosphoethanolamine + CTP + H(+) = CDP-ethanolamine + diphosphate [RHEA:24592]

Not placed at a step:
Other members. Genes: PanWU01x14_037760 (A0A2P5DRZ6)
